Organism: Phaetusa simplex. Proteins placed by automatic annotation (unreviewed entries).

Other members. Genes: Rfk (PHASIM_R07062, A0A7L4BK00)

Pathway: FMN biosynthesis (cofactor biosynthesis) in Phaetusa simplex.
